Role of ABL in ROBO-SLIT signaling

Organism: Mus musculus
Source: Reactome R-MMU-428890

Inferred computationally, by protein orthology, from the curated human pathway; names of forms and residue numbers follow that pathway's proteins.

Evidence (PubMed): 15207230, 15207236, 12441051

Part of: Signaling by ROBO receptors

Steps in order:

Step 1: Interaction of ABL with ROBO1:SLIT2
ROBO1:SLIT2 [plasma membrane] + ABL [cytosol] => SLIT2:ROBO1:ABL [plasma membrane]
Where:
  ROBO1:SLIT2 = complex of ROBO1, SLIT2
  ABL = any of ABL1, ABL2
  SLIT2:ROBO1:ABL = complex of ROBO1:SLIT2, ABL
Evidence (PubMed): 10892742
Follows, from another pathway: ROBO1 binds SLIT2 (in Signaling by ROBO receptors)
Followed by: step 2

Step 2: Phosphorylation of ROBO1 by ABL kinase
ATP [cytosol] + SLIT2:ROBO1:ABL [plasma membrane] => ADP [cytosol] + SLIT2:p-Y1073-ROBO1:ABL [plasma membrane]
Catalyst: SLIT2:ROBO1:ABL [plasma membrane], protein tyrosine kinase activity (active unit: ABL) (EC 2.7.10.2)
Where:
  SLIT2:p-Y1073-ROBO1:ABL = complex of p-Y1073-ROBO1:SLIT2, ABL
  p-Y1073-ROBO1:SLIT2 = complex of SLIT2, phospho-Robo1
  phospho-Robo1: with O4'-phospho-L-tyrosine at 1073
Evidence (PubMed): 10892742

Participating genes (4): Abl1, Abl2, Robo1, Slit2